Threonine biosynthesis in Zhongshania aliphaticivorans SM-2

Genome GCF_001586255.1 (Gammaproteobacteria); 2 of 3 orthologous groups present.

- SrkA, Homoserine kinase (COG2334; EC 2.7.1.39): AZF00_RS04400 (WP_008246234.1, 329 aa)
- ThrC, Threonine synthase (COG0498; EC 4.2.3.1): AZF00_RS10290 (WP_008249750.1, 465 aa)
Not found in this genome: ThrB (COG0083)
